Chlorella Ohadii GEM (fayazsoleymani/c_ohadii_GEM): purine nucleobases degradation II (anaerobic)
Organism: Chlorella ohadii
10 reactions and 8 genes.
The model file names no subsystems; reactions are grouped by the subsystem or pathway that their identifiers have in BiGG, VMH, KEGG or MetaCyc, so a group may be only a fragment of its pathway.

- coenzyme A + pyruvate + 2 Oxidized-ferredoxins → acetyl-CoA + CO2 + H+ + 2 Reduced-ferredoxins in the cytoplasm. pyruvate:ferredoxin oxidoreductase;pyruvate synthase;pyruvate-ferredoxin oxidoreductase;pyruvate ferredoxin oxidoreductase (EC 1.2.7.1), encoded by KAI7839640.1. KEGG R01196.
- FORMYL-THF-GLU-N + H2O → H+ + THF-GLU-N + formate in the mitochondrion. 10-formyltetrahydrofolate hydrolase;formyltetrahydrofolate deformylase (EC 3.5.1.10), encoded by KAI7842471.1. KEGG R00944.
- THF-GLU-N + L-serine → glycine + H2O + METHYLENE-THF-GLU-N in the mitochondrion. serine hydroxymethyltransferase;5,10-methylenetetrahydrofolate:glycine hydroxymethyltransferase, encoded by (KAI7836287.1 and KAI7846072.1) or KAI7844416.1. Closed in the default model.
- glycine + H2O + METHYLENE-THF-GLU-N → THF-GLU-N + L-serine in the mitochondrion. serine hydroxymethyltransferase;5,10-methylenetetrahydrofolate:glycine hydroxymethyltransferase (EC 2.1.2.1), encoded by (KAI7836287.1 and KAI7846072.1) or KAI7844416.1. KEGG R00945.
- 2-aminoprop-2-enoate → 2-iminopropanoate in the cytoplasm. RXN-15124, no gene assigned. KEGG R11100.
- H+ + FORMYL-THF-GLU-N → 5-10-METHENYL-THF-GLU-N + H2O in the cytoplasm. methenyltetrahydrofolate cyclohydrolase;methenyl tetrahydrofolate cyclohydrolase;5,10-methenyl-tetrahydropteroyl-[gamma-Glu] 5-hydrolase (decyclizing);5,10-methenyltetrahydrofolate 5-hydrolase (decyclizing), encoded by KAI7838192.1 and KAI7845704.1.
- 5-10-METHENYL-THF-GLU-N + NADPH → METHYLENE-THF-GLU-N + NADP+ in the cytoplasm. NADP-dependent methylenetetrahydrofolate dehydrogenase;NADP+-dependent methylenetetrahydrofolate dehydrogenase;NADP-dependent methylene tetrahydrofolate dehydrogenase;5,10-methylenetetrahydrofolate:NADP+ oxidoreductase, encoded by KAI7838192.1 and KAI7845704.1.
- FORMYL-THF-GLU-N + H+ → H2O + 5-10-METHENYL-THF-GLU-N in the mitochondrion. methenyltetrahydrofolate cyclohydrolase;methenyl tetrahydrofolate cyclohydrolase;5,10-methenyl-tetrahydropteroyl-[gamma-Glu] 5-hydrolase (decyclizing);5,10-methenyltetrahydrofolate 5-hydrolase (decyclizing)_mitochondrion, encoded by KAI7845206.1.
- NADPH + 5-10-METHENYL-THF-GLU-N → NADP+ + METHYLENE-THF-GLU-N in the mitochondrion. NADP-dependent methylenetetrahydrofolate dehydrogenase;NADP+-dependent methylenetetrahydrofolate dehydrogenase;NADP-dependent methylene tetrahydrofolate dehydrogenase;5,10-methylenetetrahydrofolate:NADP+ oxidoreductase_mitochondrion, encoded by KAI7845206.1.
- L-serine + THF-GLU-N → glycine + METHYLENE-THF-GLU-N + H2O in the cytoplasm. serine hydroxymethyltransferase;5,10-methylenetetrahydrofolate:glycine hydroxymethyltransferase_cytoplasm, encoded by KAI7836287.1 or KAI7844416.1. Closed in the default model.

Genes: KAI7839640.1, KAI7842471.1, KAI7838192.1, KAI7845704.1, KAI7836287.1, KAI7846072.1, KAI7844416.1, KAI7845206.1